Chromatin organisation > chromatin structure > DNA wrapping > histone (H3)
Brachypodium distachyon, MapMan bin assignment (PLAZA 5.0)

Identifier: 12.1.1.3
Parent bin: Chromatin organisation > chromatin structure > DNA wrapping

Genes assigned to this bin (15):
LOC100828791, LOC100824097, LOC100834710, Bradi1g50822, Bradi5g09841, Bradi1g48658, LOC100830542, LOC100829289, LOC100829931, LOC100837337, LOC100823859, LOC100842665, LOC100837284, LOC100840958, LOC100826679
